RNA biosynthesis > RNA polymerase II-dependent transcription > transcription initiation > TFIIh basal transcription factor complex > core module > component TFB2
Zoysia japonica ssp. nagirizaki, MapMan bin assignment (PLAZA 5.0)

Identifier: 15.3.3.5.1.5
Parent bin: RNA biosynthesis > RNA polymerase II-dependent transcription > transcription initiation > TFIIh basal transcription factor complex > core module

Genes assigned to this bin (1):
- Zjn_sc00023.1.g06730.1.sm.mkhc
